Organism: Dicaeum eximium. Proteins placed by automatic annotation (unreviewed entries).

Sub-pathway: XMP from IMP
Step 1 of 1: IMP dehydrogenase (EC 1.1.1.205). Genes: Impdh2 (DICEXI_R00312, A0A7K9JRE1)
  IMP + NAD(+) + H2O = XMP + NADH + H(+) [RHEA:11708]

Pathway: XMP biosynthesis via de novo pathway (purine metabolism) in Dicaeum eximium.
